One subsystem of EMBL GEMs Rickettsia asembonensis NMRCii, a genome-scale metabolic model of Rickettsia asembonensis NMRCii: 5 reactions and 1 gene.
The model file names no subsystems; reactions are grouped by the subsystem or pathway that their identifiers have in BiGG, VMH, KEGG or MetaCyc, so a group may be only a fragment of its pathway.

1. Ribose-5-phosphate isomerase, EC 5.3.1.6
   Alpha-D-Ribose 5-phosphate <=> D-Ribulose 5-phosphate  (cytosol)
   Genes: WP_041079386.1

2. Transketolase, EC 2.2.1.1
   Alpha-D-Ribose 5-phosphate + D-Xylulose 5-phosphate <=> Glyceraldehyde 3-phosphate + Sedoheptulose 7-phosphate  (cytosol)

3. Transketolase, EC 2.2.1.1
   D-Erythrose 4-phosphate + D-Xylulose 5-phosphate <=> D-Fructose 6-phosphate + Glyceraldehyde 3-phosphate  (cytosol)

4. Phosphofructokinase (s7p), EC 2.7.1.11
   ATP + Sedoheptulose 7-phosphate => ADP + H+ + Sedoheptulose 1,7-bisphosphate  (cytosol)

5. Sedoheptulose 1,7-bisphosphate D-glyceraldehyde-3-phosphate-lyase, EC 4.1.2.13
   Sedoheptulose 1,7-bisphosphate <=> Dihydroxyacetone phosphate + D-Erythrose 4-phosphate  (cytosol)

Subsystem: Pentose phosphate pathway